# RNA biosynthesis > transcriptional regulation > Homeobox  transcription factor superfamily > transcription factor (zf-HD)

Organism: Vanilla planifolia
Source: MapMan bin assignment (PLAZA 5.0)

Genes assigned to this bin (21):
HPP92_002158, HPP92_002228, HPP92_002353, HPP92_002354, HPP92_002356, HPP92_002384, HPP92_002385, HPP92_004658, HPP92_005608, HPP92_005609, HPP92_005615, HPP92_008309, HPP92_009193, HPP92_010950, HPP92_013059, HPP92_016712, HPP92_016753, HPP92_019019, HPP92_019773, HPP92_023412, HPP92_027163

Identifier: 15.5.3.12
Parent bin: RNA biosynthesis > transcriptional regulation > Homeobox  transcription factor superfamily
